MapMan bin: Cell cycle organisation > germline development > male germ cell division > regulatory factor (DAZ)
Species: Brassica napus
Database: MapMan bin assignment (PLAZA 5.0)
Identifier: 13.7.1.2
Parent bin: Cell cycle organisation > germline development > male germ cell division

Genes assigned to this bin (4):
C07p61070, A01p03280, C01p03620, A03p63500
